MapMan bin: Nutrient uptake > nitrogen assimilation > systemic nitrogen signalling
Species: Oryza alta
Database: MapMan bin assignment (PLAZA 5.0)
Identifier: 25.1.1
Parent bin: Nutrient uptake > nitrogen assimilation
Child terms with annotated genes: Nutrient uptake > nitrogen assimilation > systemic nitrogen signalling > signalling polypeptide (CEP) (10); Nutrient uptake > nitrogen assimilation > systemic nitrogen signalling > CEP-receptor kinase (CEPR) (6)

Nutrient uptake > nitrogen assimilation > systemic nitrogen signalling > signalling polypeptide (CEP) (10):
- GWHGAZTO024435
- GWHGAZTO024437
- GWHGAZTO024439
- GWHGAZTO042907
- GWHGAZTO048978
- GWHGAZTO074547
- GWHGAZTO074549
- GWHGAZTO074556
- GWHGAZTO090556
- GWHGAZTO095600

Nutrient uptake > nitrogen assimilation > systemic nitrogen signalling > CEP-receptor kinase (CEPR) (6):
- GWHGAZTO006252
- GWHGAZTO058598
- GWHGAZTO067822
- GWHGAZTO016024
- GWHGAZTO011037
- GWHGAZTO063075
